MapMan bin: Photosynthesis > photophosphorylation > cyclic electron flow > PGR5-PGRL1 complex > component PGR5
Species: Pisum sativum
Database: MapMan bin assignment (PLAZA 5.0)
Identifier: 1.1.6.1.1
Parent bin: Photosynthesis > photophosphorylation > cyclic electron flow > PGR5-PGRL1 complex

Genes assigned to this bin (1):
- Psat6g106280
